Thiamine metabolism - Sodalis ligni
KEGG pathway slig00730
Organism: Sodalis ligni (Prokaryotes > Bacteria > Enterobacteria > Sodalis)
Projected from a reference pathway through KEGG orthologs, so not all of it need apply to this organism.
Class: Metabolism > Metabolism of cofactors and vitamins

Thiamine salvage pathway, HMP/HET => TMP (module M00899, complete in this genome):
1. 5-(2-Hydroxyethyl)-4-methylthiazole => 4-Methyl-5-(2-phosphooxyethyl)thiazole. ATP + 5-(2-Hydroxyethyl)-4-methylthiazole <=> ADP + 4-Methyl-5-(2-phosphooxyethyl)thiazole (R04448, EC 2.7.1.50). Catalysed by hydroxyethylthiazole kinase: thiM (GTU79_20500).
2. New starting compound: 4-Amino-5-hydroxymethyl-2-methylpyrimidine => 4-Amino-2-methyl-5-(phosphooxymethyl)pyrimidine. ATP + 4-Amino-5-hydroxymethyl-2-methylpyrimidine <=> ADP + 4-Amino-2-methyl-5-(phosphooxymethyl)pyrimidine (R03471, EC 2.7.1.49). Catalysed by hydroxymethylpyrimidine/phosphomethylpyrimidine kinase: thiD (GTU79_20495).
3. 4-Amino-2-methyl-5-(phosphooxymethyl)pyrimidine => 4-Amino-5-hydroxymethyl-2-methylpyrimidine diphosphate. ATP + 4-Amino-2-methyl-5-(phosphooxymethyl)pyrimidine <=> ADP + 4-Amino-5-hydroxymethyl-2-methylpyrimidine diphosphate (R04509, EC 2.7.4.7). Catalysed by hydroxymethylpyrimidine/phosphomethylpyrimidine kinase: thiD.
4. 4-Amino-5-hydroxymethyl-2-methylpyrimidine diphosphate + 4-Methyl-5-(2-phosphooxyethyl)thiazole => Thiamin monophosphate. 4-Amino-5-hydroxymethyl-2-methylpyrimidine diphosphate + 4-Methyl-5-(2-phosphooxyethyl)thiazole <=> Diphosphate + Thiamin monophosphate (R03223, EC 2.5.1.3). Catalysed by thiamine-phosphate pyrophosphorylase: thiE (GTU79_28175).

Thiamine biosynthesis, prokaryotes, AIR (+ DXP/tyrosine) => TMP/TPP (module M00127, partly present):
1. Sulfur-carrier protein => Adenylyl-[sulfur-carrier protein]. Sulfur-carrier protein + ATP <=> Adenylyl-[sulfur-carrier protein] + Diphosphate (R07459, EC 2.7.7.73). Catalysed by sulfur carrier protein ThiS adenylyltransferase: GTU79_28180.
2. Adenylyl-[sulfur-carrier protein] => Thiocarboxy-[sulfur-carrier protein]. Reaction R07461. No gene is listed for this step.
3. New starting compound: L-Tyrosine => Iminoglycine. L-Tyrosine + S-Adenosyl-L-methionine + Reduced acceptor <=> Iminoglycine + 4-Cresol + 5'-Deoxyadenosine + L-Methionine + Acceptor (R10246, EC 4.1.99.19). Catalysed by 2-iminoacetate synthase: thiH (GTU79_28195).
4. 1-Deoxy-D-xylulose 5-phosphate + Iminoglycine + Thiocarboxy-[sulfur-carrier protein] => 2-[(2R,5Z)-2-Carboxy-4-methylthiazol-5(2H)-ylidene]ethyl phosphate. 1-Deoxy-D-xylulose 5-phosphate + Iminoglycine + Thiocarboxy-[sulfur-carrier protein] <=> 2-[(2R,5Z)-2-Carboxy-4-methylthiazol-5(2H)-ylidene]ethyl phosphate + Sulfur-carrier protein + 2 H2O (R10247, EC 2.8.1.10). Catalysed by thiazole synthase: GTU79_28190.
5. 2-[(2R,5Z)-2-Carboxy-4-methylthiazol-5(2H)-ylidene]ethyl phosphate => 2-(2-Carboxy-4-methylthiazol-5-yl)ethyl phosphate. Reaction R09977. No gene is listed for this step.
6. New starting compound: Aminoimidazole ribotide => 4-Amino-2-methyl-5-(phosphooxymethyl)pyrimidine. Aminoimidazole ribotide + S-Adenosyl-L-methionine <=> 4-Amino-2-methyl-5-(phosphooxymethyl)pyrimidine + 5'-Deoxyadenosine + L-Methionine + Formate + CO (R03472, EC 4.1.99.17). Catalysed by phosphomethylpyrimidine synthase: thiC (GTU79_28170).
7. 4-Amino-2-methyl-5-(phosphooxymethyl)pyrimidine => 4-Amino-5-hydroxymethyl-2-methylpyrimidine diphosphate. Reaction R04509 (thiD), as in step 3 of module M00899.
8. 4-Amino-5-hydroxymethyl-2-methylpyrimidine diphosphate + 2-(2-Carboxy-4-methylthiazol-5-yl)ethyl phosphate => Thiamin monophosphate. 4-Amino-5-hydroxymethyl-2-methylpyrimidine diphosphate + 2-(2-Carboxy-4-methylthiazol-5-yl)ethyl phosphate <=> Thiamin monophosphate + Diphosphate + CO2 (R10712, EC 2.5.1.3). Catalysed by thiamine-phosphate pyrophosphorylase: thiE.
9. Thiamin monophosphate => Thiamin diphosphate. ATP + Thiamin monophosphate <=> ADP + Thiamin diphosphate (R00617, EC 2.7.4.16). Catalysed by thiamine-monophosphate kinase: thiL (GTU79_06685).

Further reactions:
* Thiamin monophosphate => Thiamine. Thiamin monophosphate + H2O <=> Thiamine + Orthophosphate (R02135, EC 3.1.3.100). Catalysed by ribosome biogenesis GTPase / thiamine phosphate phosphatase: rsgA (GTU79_24230).
* Thiamin diphosphate => Thiamin monophosphate. Thiamin diphosphate + H2O <=> Thiamin monophosphate + Orthophosphate (R00615, EC 3.6.1.-). Catalysed by ribosome biogenesis GTPase / thiamine phosphate phosphatase: rsgA.
* Thiamin diphosphate => Thiamin triphosphate. Thiamin diphosphate + ADP <=> Thiamin triphosphate + AMP (R11319, EC 2.7.4.3). Catalysed by adenylate kinase: adk (GTU79_06975).
* Thiamine => 4-Amino-5-hydroxymethyl-2-methylpyrimidine + 5-(2-Hydroxyethyl)-4-methylthiazole. Thiamine + H2O <=> 4-Amino-5-hydroxymethyl-2-methylpyrimidine + 5-(2-Hydroxyethyl)-4-methylthiazole + H+ (R02133, EC 3.5.99.2). Catalysed by thiaminase (transcriptional activator TenA): GTU79_27770.
* Thiamine => Thiamin monophosphate. ATP + Thiamine <=> ADP + Thiamin monophosphate (R02134, EC 2.7.1.89). Catalysed by thiamine kinase: GTU79_09285.
* 4-Amino-5-aminomethyl-2-methylpyrimidine => 4-Amino-5-hydroxymethyl-2-methylpyrimidine. 4-Amino-5-aminomethyl-2-methylpyrimidine + H2O <=> 4-Amino-5-hydroxymethyl-2-methylpyrimidine + Ammonia (R09993, EC 3.5.99.2). Catalysed by thiaminase (transcriptional activator TenA): GTU79_27770.
* D-Glyceraldehyde 3-phosphate + Pyruvate => 1-Deoxy-D-xylulose 5-phosphate. Pyruvate + D-Glyceraldehyde 3-phosphate <=> 1-Deoxy-D-xylulose 5-phosphate + CO2 (R05636, EC 2.2.1.7). Catalysed by 1-deoxy-D-xylulose-5-phosphate synthase: dxs (GTU79_06720).
* [Enzyme]-cysteine + L-Cysteine => [Enzyme]-S-sulfanylcysteine. [Enzyme]-cysteine + L-Cysteine <=> [Enzyme]-S-sulfanylcysteine + L-Alanine (R07460, EC 2.8.1.7). Catalysed by cysteine desulfurase: nifS (GTU79_13530), GTU79_20805.

Modules complete in this genome:
* Thiamine salvage pathway, HMP/HET => TMP (M00899)
